Streptomycin biosynthesis in unclassified Lachnospiraceae (metagenomic species pangenome msp_1617)
Subsystem of Gut microbiome atlas model msp_1617, a genome-scale metabolic model of unclassified Lachnospiraceae (metagenomic species pangenome msp_1617). It holds 3 reactions.
The model file names no subsystems; reactions are grouped by the subsystem or pathway that their identifiers have in BiGG, VMH, KEGG or MetaCyc, so a group may be only a fragment of its pathway.

reaction | equation | compartment | EC | gene rule | PMID
rxn00216: ATP:D-glucose 6-phosphotransferase | ATP + D-Glucose -> ADP + D-glucose-6-phosphate | cytosol | 2.7.1.1, 2.7.1.2 | - | -
rxn00883: 1D-myo-Inositol 3-phosphate phosphahydrolase | H2O + Inositol 3-phosphate -> Phosphate + H+ + L-Inositol | cytosol | 3.1.3.25 | - | -
rxn01675: dTTP:alpha-D-glucose-1-phosphate thymidylyltransferase | Glucose-1-phosphate + TTP <-> PPi + dTDPglucose | cytosol | 2.7.7.24, 2.7.7.33 | - | -